Pathway: Monobactam biosynthesis - Rhizobium esperanzae
KEGG pathway rez00261
Organism: Rhizobium esperanzae (Prokaryotes > Bacteria > Alphaproteobacteria > Rhizobium)
Projected from a reference pathway through KEGG orthologs, so not all of it need apply to this organism.
Class: Metabolism > Biosynthesis of other secondary metabolites

Monobactams are beta-lactam antibiotics containing a monocyclic beta-lactam nucleus, which is structurally different from penicillin and cephalosporin core structures with another fused ring. This diagram shows biosynthesis of nocardicin A, a naturally occurring monobactam, via the pentapeptide formed by condensation of L-4-hydroxyphenylglycine (L-pHPG), L-arginine and L-serine. Other naturally occurring monobactams are also shown but the biosynthetic pathway is not yet fully characterized. Sulfazecin and other 3-aminomonobactamic acid derivatives are derived from serine or threonine, and tabtoxinine-beta-lactam is a phytotoxin. Aztreonam, a synthetic monobactam originally isolated as SQ 26,180 from Chromobacterium violaceum, is the first clinically used monobactam.

Reactions:
* L-4-Hydroxyphenylglycine + L-Arginine + L-Serine => Nocardicin G. 5 ATP + 3 L-4-Hydroxyphenylglycine + L-Arginine + L-Serine + H2O <=> 5 AMP + 5 Diphosphate + Nocardicin G + L-4-Hydroxyphenylglycyl-L-arginine (R10880). Catalysed by MbtH protein: AMJ99_PD00536.
* L-Aspartate => 4-Phospho-L-aspartate. ATP + L-Aspartate <=> ADP + 4-Phospho-L-aspartate (R00480, EC 2.7.2.4). Catalysed by aspartate kinase: lysC (AMJ99_CH04030).
* Sulfate => Adenylyl sulfate. ATP + Sulfate <=> Diphosphate + Adenylyl sulfate (R00529, EC 2.7.7.4). Catalysed by sulfate adenylyltransferase subunit 1: cysN (AMJ99_CH01246); sulfate adenylyltransferase subunit 2: cysD (AMJ99_CH01247).
* Pyruvate + L-Aspartate 4-semialdehyde => (2S,4S)-4-Hydroxy-2,3,4,5-tetrahydrodipicolinate. L-Aspartate 4-semialdehyde + Pyruvate <=> (2S,4S)-4-Hydroxy-2,3,4,5-tetrahydrodipicolinate + H2O (R10147, EC 4.3.3.7). Catalysed by 4-hydroxy-tetrahydrodipicolinate synthase: AMJ99_CH03354, AMJ99_CH04155, AMJ99_PD00103, AMJ99_PD00144, AMJ99_PD00324, AMJ99_CH00640, dapA-1 (AMJ99_CH01501), dapA-2 (AMJ99_CH02953), AMJ99_PD00474.
* (2S,4S)-4-Hydroxy-2,3,4,5-tetrahydrodipicolinate => 2,3,4,5-Tetrahydrodipicolinate. 2,3,4,5-Tetrahydrodipicolinate + NAD+ + H2O <=> (2S,4S)-4-Hydroxy-2,3,4,5-tetrahydrodipicolinate + NADH + H+ (R04198, EC 1.17.1.8). Catalysed by 4-hydroxy-tetrahydrodipicolinate reductase: dapB (AMJ99_CH00176).
* (2S,4S)-4-Hydroxy-2,3,4,5-tetrahydrodipicolinate => 2,3,4,5-Tetrahydrodipicolinate. 2,3,4,5-Tetrahydrodipicolinate + NADP+ + H2O <=> (2S,4S)-4-Hydroxy-2,3,4,5-tetrahydrodipicolinate + NADPH + H+ (R04199, EC 1.17.1.8). Catalysed by 4-hydroxy-tetrahydrodipicolinate reductase: dapB.

Other genes on the map:
* asd (AMJ99_CH04383): aspartate-semialdehyde dehydrogenase [K00133; EC 1.2.1.11]
